# Cell cycle organisation > organellar DNA replication > genome stability maintenance > RecA-activity effector (RadA)

Organism: Panicum hallii
Source: MapMan bin assignment (PLAZA 5.0)

Genes assigned to this bin (1):
- Pahal.4G324900

Identifier: 13.5.8.4
Parent bin: Cell cycle organisation > organellar DNA replication > genome stability maintenance
